Organism: Paraburkholderia lycopersici. Proteins placed by automatic annotation (unreviewed entries).

Sub-pathway: GDP-L-fucose from GDP-alpha-D-mannose
Step 2 of 2: GDP-L-fucose synthase (EC 1.1.1.271). Genes: fcl (SAMN05421548_101124, A0A1G6GN59)
  GDP-beta-L-fucose + NADP(+) = GDP-4-dehydro-alpha-D-rhamnose + NADPH + H(+) [RHEA:18885]

Pathway: GDP-L-fucose biosynthesis via de novo pathway (nucleotide-sugar biosynthesis) in Paraburkholderia lycopersici.
